# Cell cycle organisation > organelle division > plastid division > FtsZ ring placement > assembly regulator (ARC6)

Organism: Acer truncatum
Source: MapMan bin assignment (PLAZA 5.0)

Genes assigned to this bin (1):
- Atru.chr13.353

Identifier: 13.6.1.2.5
Parent bin: Cell cycle organisation > organelle division > plastid division > FtsZ ring placement
